# Carbohydrate metabolism > starch metabolism > degradation > dephosphorylation > phosphoglucan phosphatase (LSF2)

Organism: Sorghum bicolor
Source: MapMan bin assignment (PLAZA 5.0)

Genes assigned to this bin (1):
- LOC8066946 (phosphoglucan phosphatase LSF2, chloroplastic)

Identifier: 3.2.3.2.2
Parent bin: Carbohydrate metabolism > starch metabolism > degradation > dephosphorylation
